Nutrient uptake > iron uptake
Arabidopsis thaliana, MapMan bin assignment (Mercator4 X4, Ensembl Plants 39)

Identifier: 25.4
Parent bin: Nutrient uptake
Child terms with annotated genes: Nutrient uptake > iron uptake > regulation (11); Nutrient uptake > iron uptake > reduction-based strategy uptake (11); Nutrient uptake > iron uptake > chelation-based strategy uptake (14); Nutrient uptake > iron uptake > iron storage (4); Nutrient uptake > iron uptake > long-distance iron transport (4)

Nutrient uptake > iron uptake > regulation (11):
- AT4G30370 (RING/U-box superfamily protein)
- bHLH115 (basic helix-loop-helix (bHLH) DNA-binding superfamily protein)
- AT2G18670 (RING/U-box superfamily protein)
- bHLH39 (basic helix-loop-helix (bHLH) DNA-binding superfamily protein)
- bHLH38 (basic helix-loop-helix (bHLH) DNA-binding superfamily protein)
- PYE (basic helix-loop-helix (bHLH) DNA-binding superfamily protein)
- bHLH34 (basic helix-loop-helix (bHLH) DNA-binding superfamily protein)
- bHLH104 (basic helix-loop-helix (bHLH) DNA-binding superfamily protein)
- BHLH101 (basic helix-loop-helix (bHLH) DNA-binding superfamily protein)
- BHLH100 (basic helix-loop-helix protein 100)
- AT1G71200 (basic helix-loop-helix (bHLH) DNA-binding superfamily protein)

Nutrient uptake > iron uptake > reduction-based strategy uptake (11):
FRO1 FRO2 FRO3 FRO4 FRO5 FRO6 FRO7 FRO8 FRU IRT1 IRT2

Nutrient uptake > iron uptake > chelation-based strategy uptake (14):
NAS3 NAS2 AT3G13610 NAS1 YSL8 AT1G55290 NAS4 AT4G26483 AT3G12900 YSL3 YSL4 YSL2 YSL1 YSL5

Nutrient uptake > iron uptake > iron storage (4):
- FER1 (ferretin 1)
- FER2 (ferritin 2)
- FER3 (ferritin 3)
- TIC21 (translocon at inner membrane of chloroplasts 21)

Nutrient uptake > iron uptake > long-distance iron transport (4):
AT1G51340, FRD3, IREG1, IREG2
